Organism: Halolamina pelagica. Proteins placed by automatic annotation (unreviewed entries).

Sub-pathway: UDP from UMP (UMPK route)
Step 1 of 1: UMP kinase (EC 2.7.4.22). Genes: pyrH (SY89_00897, A0A0P7G9Y9), pyrH (SAMN05216277_103277, A0A1I5Q6C5)
  UMP + ATP = UDP + ADP [RHEA:24400]

Sub-pathway: CTP from UDP
Step 2 of 2: CTP synthase (glutamine hydrolyzing) (EC 6.3.4.2). Genes: pyrG (SY89_00221, A0A0P7HS62), pyrG (SAMN05216277_10738, A0A1I5SVW3)
  UTP + L-glutamine + ATP + H2O = CTP + L-glutamate + ADP + phosphate + 2 H(+) [RHEA:26426]
  UTP + NH4(+) + ATP = CTP + ADP + phosphate + 2 H(+) [RHEA:16597]
  L-glutamine + H2O = L-glutamate + NH4(+) [RHEA:15889]

Pathway: CTP biosynthesis via de novo pathway (pyrimidine metabolism) in Halolamina pelagica.
